Nucleotides in Paraburkholderia megapolitana LMG 23650
Subsystem of EMBL GEMs Paraburkholderia megapolitana LMG 23650, a genome-scale metabolic model of Paraburkholderia megapolitana LMG 23650. It holds 3 reactions and 3 genes.
The model file names no subsystems; reactions are grouped by the subsystem or pathway that their identifiers have in BiGG, VMH, KEGG or MetaCyc, so a group may be only a fragment of its pathway.

reaction | equation | compartment | EC | gene rule | PMID
Adenylate kinase | CMP + CTP ⇌ 2 CDP | cytosol | - | WP_091011204.1 | -
Adenylate kinase | CTP + DCMP ⇌ CDP + DCDP | cytosol | - | WP_091011204.1 | -
Sulfate adenylyltransferase | ATP + H+ + Sulfate → Adenosine 5'-phosphosulfate + Diphosphate | cytosol | 2.7.7.4 | WP_091010815.1 and WP_091010816.1 | -